RNA biosynthesis > RNA polymerase II-dependent transcription > transcription initiation > TFIIh basal transcription factor complex > CAK kinase module
Solanum lycopersicum, MapMan bin assignment (MapMan store resource 539)

Identifier: 15.3.3.5.2
Parent bin: RNA biosynthesis > RNA polymerase II-dependent transcription > transcription initiation > TFIIh basal transcription factor complex
Child terms with annotated genes: RNA biosynthesis > RNA polymerase II-dependent transcription > transcription initiation > TFIIh basal transcription factor complex > CAK kinase module > scaffolding component TFB3 (1); RNA biosynthesis > RNA polymerase II-dependent transcription > transcription initiation > TFIIh basal transcription factor complex > CAK kinase module > catalytic kinase component CDKD (1); RNA biosynthesis > RNA polymerase II-dependent transcription > transcription initiation > TFIIh basal transcription factor complex > CAK kinase module > regulatory component CYCH (2)

RNA biosynthesis > RNA polymerase II-dependent transcription > transcription initiation > TFIIh basal transcription factor complex > CAK kinase module > scaffolding component TFB3 (1):
LOC101265536

RNA biosynthesis > RNA polymerase II-dependent transcription > transcription initiation > TFIIh basal transcription factor complex > CAK kinase module > catalytic kinase component CDKD (1):
LOC101253215

RNA biosynthesis > RNA polymerase II-dependent transcription > transcription initiation > TFIIh basal transcription factor complex > CAK kinase module > regulatory component CYCH (2):
- LOC101246966 (cyclin-H1-1)
- LOC101248768 (cyclin-H1-1)
